MapMan bin: RNA biosynthesis > transcriptional regulation > Homeobox  transcription factor superfamily > transcription factor (HD-ZIP IV)
Species: Trifolium pratense
Database: MapMan bin assignment (PLAZA 5.0)
Identifier: 15.5.3.3
Parent bin: RNA biosynthesis > transcriptional regulation > Homeobox  transcription factor superfamily

Genes assigned to this bin (26):
TPR.G10736, TPR.G10742, TPR.G10747, TPR.G10760, TPR.G10768, TPR.G1476, TPR.G15297, TPR.G15305, TPR.G17408, TPR.G19392, TPR.G19441, TPR.G19996, TPR.G24090, TPR.G24092, TPR.G26354, TPR.G26581, TPR.G27836, TPR.G29229, TPR.G29437, TPR.G37164, TPR.G37828, TPR.G40786, TPR.G4190, TPR.G4602, TPR.G8296,
TPR.G8305
